EMBL GEMs Solirubrobacter soli DSM 22325: NAD Metabolism
Organism: Solirubrobacter soli DSM 22325
5 reactions and 5 genes.
The model file names no subsystems; reactions are grouped by the subsystem or pathway that their identifiers have in BiGG, VMH, KEGG or MetaCyc, so a group may be only a fragment of its pathway.

- ATP + Deamino-NAD+ + L-Glutamine + H2O -> AMP + L-Glutamate + H+ + NAD+ + Diphosphate in the cytosol. Nicotinate-mononucleotide adenylyltransferase (EC 6.3.5.1), encoded by WP_037502767.1.
- H2O + NMN -> Phosphate + N Ribosylnicotinamide C11H15N2O5 in the cytosol. Nicotinamide ribonucleotide phosphohydrolase (EC 3.1.3.5), encoded by WP_037494326.1 or WP_084285304.1.
- Phosphate + N Ribosylnicotinamide C11H15N2O5 <-> H+ + Nicotinamide + Alpha-D-Ribose 1-phosphate in the cytosol. Purine nucleoside phosphorylase (EC 2.4.2.1), encoded by WP_028064700.1 or WP_084285266.1.
- ATP + Nicotinate D-ribonucleoside -> ADP + H+ + Nicotinate D-ribonucleotide in the cytosol. Nicotinate D-ribonucleotide synthase (ATP) (EC 2.7.1.173), encoded by WP_084285304.1.
- H2O + Nicotinate D-ribonucleotide -> Phosphate + Nicotinate D-ribonucleoside in the cytosol. 5'-nucleotidase (EC 3.1.3.5), encoded by WP_037494326.1.